Entner-Doudoroff pathway in Pararhizobium antarcticum

Class: Carbohydrate metabolism. Proteins placed by automatic annotation (unreviewed entries).

Member: phosphogluconate dehydratase (EC 4.2.1.12). Genes: edd (AX760_19410, A0A657LS91)
  6-phospho-D-gluconate = 2-dehydro-3-deoxy-6-phospho-D-gluconate + H2O [RHEA:17277]
